Pathway: Monobactam biosynthesis - Actinokineospora sp. UTMC 2448
KEGG pathway actu00261
Organism: Actinokineospora sp. UTMC 2448 (Prokaryotes > Bacteria > Actinomycetota > Actinokineospora)
Genes are placed on KEGG's reference pathway by orthology. The organism may not use every step.
Class: Metabolism > Biosynthesis of other secondary metabolites

Monobactams are beta-lactam antibiotics containing a monocyclic beta-lactam nucleus, which is structurally different from penicillin and cephalosporin core structures with another fused ring. This diagram shows biosynthesis of nocardicin A, a naturally occurring monobactam, via the pentapeptide formed by condensation of L-4-hydroxyphenylglycine (L-pHPG), L-arginine and L-serine. Other naturally occurring monobactams are also shown but the biosynthetic pathway is not yet fully characterized. Sulfazecin and other 3-aminomonobactamic acid derivatives are derived from serine or threonine, and tabtoxinine-beta-lactam is a phytotoxin. Aztreonam, a synthetic monobactam originally isolated as SQ 26,180 from Chromobacterium violaceum, is the first clinically used monobactam.

Reactions
  L-4-Hydroxyphenylglycine + L-Arginine + L-Serine => Nocardicin G. 5 ATP + 3 L-4-Hydroxyphenylglycine + L-Arginine + L-Serine + H2O <=> 5 AMP + 5 Diphosphate + Nocardicin G + L-4-Hydroxyphenylglycyl-L-arginine (R10880). Catalysed by MbtH protein: Actkin_00841, Actkin_01888, Actkin_02941, Actkin_04385.
  L-Aspartate => 4-Phospho-L-aspartate. ATP + L-Aspartate <=> ADP + 4-Phospho-L-aspartate (R00480, EC 2.7.2.4). Catalysed by aspartate kinase: ask (Actkin_00247).
  Sulfate => Adenylyl sulfate. ATP + Sulfate <=> Diphosphate + Adenylyl sulfate (R00529, EC 2.7.7.4). Catalysed by sulfate adenylyltransferase subunit 1: cysNC (Actkin_01428); sulfate adenylyltransferase subunit 2: cysD (Actkin_01429).
  Pyruvate + L-Aspartate 4-semialdehyde => (2S,4S)-4-Hydroxy-2,3,4,5-tetrahydrodipicolinate. L-Aspartate 4-semialdehyde + Pyruvate <=> (2S,4S)-4-Hydroxy-2,3,4,5-tetrahydrodipicolinate + H2O (R10147, EC 4.3.3.7). Catalysed by 4-hydroxy-tetrahydrodipicolinate synthase: dapA_2 (Actkin_03778), dapA_3 (Actkin_04754).
  (2S,4S)-4-Hydroxy-2,3,4,5-tetrahydrodipicolinate => 2,3,4,5-Tetrahydrodipicolinate. 2,3,4,5-Tetrahydrodipicolinate + NAD+ + H2O <=> (2S,4S)-4-Hydroxy-2,3,4,5-tetrahydrodipicolinate + NADH + H+ (R04198, EC 1.17.1.8). Catalysed by 4-hydroxy-tetrahydrodipicolinate reductase: dapB (Actkin_04778).
  (2S,4S)-4-Hydroxy-2,3,4,5-tetrahydrodipicolinate => 2,3,4,5-Tetrahydrodipicolinate. 2,3,4,5-Tetrahydrodipicolinate + NADP+ + H2O <=> (2S,4S)-4-Hydroxy-2,3,4,5-tetrahydrodipicolinate + NADPH + H+ (R04199, EC 1.17.1.8). Catalysed by 4-hydroxy-tetrahydrodipicolinate reductase: dapB.

Other genes on the map
  asd (Actkin_00248): Aspartate-semialdehyde dehydrogenase [K00133; EC 1.2.1.11]
